Ethanolamine degradation in Pseudomonas savastanoi pv. phaseolicola 1448A

Class: Amine and polyamine degradation. Proteins placed by automatic annotation (unreviewed entries).

Member: ethanolamine ammonia-lyase (EC 4.3.1.7). Genes: eutC (PSPPH_4668, Q48CW9), eutB (PSPPH_4667, Q48CX0)
  ethanolamine = acetaldehyde + NH4(+) [RHEA:15313]
